A KEGG organism pathway
Organism: Salimicrobium jeotgali (Prokaryotes > Bacteria > Bacilli > Salimicrobium)
Derived from the reference map by orthology, which does not show that the pathway is active here.

## Reactions
- UDP-alpha-D-galactose <=> UDP-glucose. UDP-glucose <=> UDP-alpha-D-galactose (R00291, EC 5.1.3.2). Catalysed by UDP-glucose 4-epimerase: AAV35_002705, AAV35_008460.
- D-Tagatose 6-phosphate <=> D-Tagatose 1,6-bisphosphate. D-Tagatose 6-phosphate + ATP <=> D-Tagatose 1,6-bisphosphate + ADP (R03236, EC 2.7.1.11). Catalysed by 6-phosphofructokinase 1: AAV35_004660.
- D-Tagatose 6-phosphate <=> D-Tagatose 1,6-bisphosphate. CTP + D-Tagatose 6-phosphate <=> CDP + D-Tagatose 1,6-bisphosphate (R03237, EC 2.7.1.11). Catalysed by 6-phosphofructokinase 1: AAV35_004660.
- D-Tagatose 6-phosphate <=> D-Tagatose 1,6-bisphosphate. UTP + D-Tagatose 6-phosphate <=> UDP + D-Tagatose 1,6-bisphosphate (R03238, EC 2.7.1.11). Catalysed by 6-phosphofructokinase 1: AAV35_004660.
- D-Tagatose 6-phosphate <=> D-Tagatose 1,6-bisphosphate. ITP + D-Tagatose 6-phosphate <=> IDP + D-Tagatose 1,6-bisphosphate (R03239, EC 2.7.1.11). Catalysed by 6-phosphofructokinase 1: AAV35_004660.
- alpha-D-Glucose <=> alpha-D-Glucose 6-phosphate. ATP + alpha-D-Glucose <=> ADP + alpha-D-Glucose 6-phosphate (R01786, EC 2.7.1.2). Catalysed by glucokinase: AAV35_005590.
- Sucrose => D-Glucose + D-Fructose. Sucrose + H2O <=> D-Fructose + D-Glucose (R00801, EC 3.2.1.20, 3.2.1.26). Catalysed by alpha-glucosidase: AAV35_001955; beta-fructofuranosidase: AAV35_001830, AAV35_003050.
- Raffinose => Melibiose. Raffinose + H2O <=> Melibiose + D-Fructose (R02410, EC 3.2.1.26). Catalysed by beta-fructofuranosidase: AAV35_001830, AAV35_003050.
- Stachyose => D-Gal alpha 1->6D-Gal alpha 1->6D-Glucose. Stachyose + H2O <=> D-Gal alpha 1->6D-Gal alpha 1->6D-Glucose + D-Fructose (R03635, EC 3.2.1.26). Catalysed by beta-fructofuranosidase: AAV35_001830, AAV35_003050.
- D-Glucose 1-phosphate <=> UDP-glucose. UTP + D-Glucose 1-phosphate <=> Diphosphate + UDP-glucose (R00289, EC 2.7.7.9). Catalysed by UTP--glucose-1-phosphate uridylyltransferase: AAV35_002420.
- D-Glucose 1-phosphate <=> alpha-D-Glucose 6-phosphate (R00959, EC 5.4.2.2). Catalysed by phosphoglucomutase: AAV35_003150.

This pathway is Galactose metabolism - Salimicrobium jeotgali.
KEGG pathway sje00052
Class: Metabolism > Carbohydrate metabolism
